Organism: Solanum lycopersicum
Source: MapMan bin assignment (PLAZA 5.0)

Genes assigned to this bin (1):
- LOC101244828 (DNA replication licensing factor MCM6)

MapMan bin: Cell cycle organisation > DNA replication > preinitiation > MCM replicative DNA helicase complex > component MCM6
Identifier: 13.2.1.2.5
Parent bin: Cell cycle organisation > DNA replication > preinitiation > MCM replicative DNA helicase complex
